Sphingolipid metabolism in Edwardsiella tarda EIB202
Subsystem of AGORA2 Edwardsiella tarda EIB202, a genome-scale metabolic model of Edwardsiella tarda EIB202, version 2.01. It holds 9 reactions and 7 genes.

1. N-Acetyl-D-galactosaminyl-(N-acetylneuraminyl)-D-galactosyl-D-glucosylceramide Hydrolase
   N-Acetyl-D-galactosaminyl-1,4-beta-N-acetylneuraminyl-2,3-alpha-D- galactosyl-1,4-beta-D-glucosylceramide + H2O ⇌ N-acetylneuraminate + GA2  (cytosol)
   Genes: WP_014524146.1 or bglX or ETAE_RS13875

2. (N-Acetylneuraminyl)-D-galactosyl-D-glucosylceramide hydrolase
   beta-D-Galactosyl-1,4-beta-D-glucosylceramide + N-acetylneuraminate ⇌ alpha-N-acetylneuraminosyl-(2->3)-beta-D-galactosyl-(1->4)-beta-D-glucosylceramide(1-) + H2O  (cytosol)
   Genes: bglX or WP_014524146.1 or ETAE_RS13875

3. beta-D-Galactosyl-1,4-beta-D-glucosylceramide galactohydrolase
   beta-D-Galactosyl-1,4-beta-D-glucosylceramide + H2O ⇌ D-Galactose + D-glucosyl-N-acylsphingosine  (cytosol)
   Genes: L1P05_RS09400

4. beta-D-Galactosyl-1,4-beta-D-glucosylceramide galactohydrolase
   beta-D-Galactosyl-1,4-beta-D-glucosylceramide + H2O ⇌ beta D-Galactose + D-glucosyl-N-acylsphingosine  (cytosol)
   Genes: L1P05_RS09400

5. Sialidase, Cytosol (Neu2)
   N-acetylneuraminosyl-D-galactosyl-N-acetyl-D-galactosaminyl-(N-acetylneuraminosyl)-D-galactosyl-D-glucosylceramide dianion + H2O → N-acetylneuraminate + ganglioside GM1  (cytosol)
   Genes: ETAE_RS13875 or bglX or WP_014524146.1

6. Serine C-Palmitoyltransferase, EC 2.3.1.50
   H+ + Palmitoyl-CoA (n-C16:0CoA) + L-serine → (2S)-1-hydroxy-3-oxooctadecan-2-aminium + CO2 + CoA  (cytosol)
   Genes: L1P05_RS04495

7. Sphingomyelin Synthase (Homo Sapiens)
   N-acylsphingosine + Phosphatidylcholine → diglyceride + sphingomyelin betaine  (cytosol)
   Genes: arnC

8. S-Adenosyl-L-Methionine:Methylethanolamine Phosphate N-Methyltransferase, EC 2.1.1.103
   N-methylethanolaminium phosphate(1-) + S-Adenosyl-L-methionine ⇌ Phosphodimethylethanolamine + S-Adenosyl-L-homocysteine + 2 H+  (cytosol)
   Genes: hemX

9. S-Adenosyl-L-Methionine:Phosphodimethylethanolamine N-Methyltransferase, EC 2.1.1.103
   Phosphodimethylethanolamine + S-Adenosyl-L-methionine ⇌ S-Adenosyl-L-homocysteine + choline phosphate(1-)  (cytosol)
   Genes: hemX

Genes: WP_014524146.1, bglX, ETAE_RS13875, L1P05_RS09400, L1P05_RS04495, arnC, hemX